# TRIUR3_31416 targets

Organism: Triticum urartu
Source: PlantRegMap
Method: promoter scan with the factor's binding motif, no further support

Genes with the motif in their promoter (240):
EPlTURG00000000066, EPlTURG00000000076, EPlTURG00000000152, EPlTURG00000000214, EPlTURG00000000217, EPlTURG00000000466, EPlTURG00000000581, EPlTURG00000000704, EPlTURG00000000706, EPlTURG00000000780, EPlTURG00000000903, EPlTURG00000001014, EPlTURG00000001381, EPlTURG00000001581, EPlTURG00000002178, EPlTURG00000002240, EPlTURG00000002341, EPlTURG00000002496, TRIUR3_00037, TRIUR3_00087, TRIUR3_00180, TRIUR3_00181, TRIUR3_00185, TRIUR3_00186, TRIUR3_00226,
TRIUR3_00298, TRIUR3_00584, TRIUR3_00805, TRIUR3_01248, TRIUR3_01261, TRIUR3_01531, TRIUR3_01627, TRIUR3_01714, TRIUR3_01819, TRIUR3_02153, TRIUR3_02222, TRIUR3_02291, TRIUR3_02353, TRIUR3_02615, TRIUR3_02646, TRIUR3_02768, TRIUR3_02999, TRIUR3_03056, TRIUR3_03084, TRIUR3_03189, TRIUR3_03208, TRIUR3_03538, TRIUR3_03546, TRIUR3_03855, TRIUR3_03910,
TRIUR3_03941, TRIUR3_03962, TRIUR3_04105, TRIUR3_04112, TRIUR3_04499, TRIUR3_04878, TRIUR3_04881, TRIUR3_04914, TRIUR3_05035, TRIUR3_05039, TRIUR3_05387, TRIUR3_05398, TRIUR3_05421, TRIUR3_05881, TRIUR3_06147, TRIUR3_06392, TRIUR3_06707, TRIUR3_07210, TRIUR3_07304, TRIUR3_07530, TRIUR3_07645, TRIUR3_07654, TRIUR3_07716, TRIUR3_08373, TRIUR3_08552,
TRIUR3_08649, TRIUR3_08980, TRIUR3_09046, TRIUR3_09047, TRIUR3_09162, TRIUR3_09403, TRIUR3_09646, TRIUR3_09885, TRIUR3_09966, TRIUR3_10339, TRIUR3_10452, TRIUR3_10574, TRIUR3_10817, TRIUR3_10839, TRIUR3_10981, TRIUR3_11248, TRIUR3_11250, TRIUR3_11288, TRIUR3_11289, TRIUR3_11416, TRIUR3_11792, TRIUR3_12165, TRIUR3_12796, TRIUR3_12899, TRIUR3_13123,
TRIUR3_13469, TRIUR3_13477, TRIUR3_13661, TRIUR3_13730, TRIUR3_13798, TRIUR3_13937, TRIUR3_14010, TRIUR3_14120, TRIUR3_14219, TRIUR3_14268, TRIUR3_14335, TRIUR3_14370, TRIUR3_14380, TRIUR3_14490, TRIUR3_14567, TRIUR3_14601, TRIUR3_14803, TRIUR3_15037, TRIUR3_15080, TRIUR3_15165, TRIUR3_15166, TRIUR3_15249, TRIUR3_15376, TRIUR3_15399, TRIUR3_15750,
TRIUR3_15836, TRIUR3_15995, TRIUR3_16382, TRIUR3_16969, TRIUR3_17004, TRIUR3_17025, TRIUR3_17106, TRIUR3_17241, TRIUR3_17826, TRIUR3_17850, TRIUR3_18004, TRIUR3_18023, TRIUR3_18353, TRIUR3_18501, TRIUR3_18512, TRIUR3_18579, TRIUR3_18726, TRIUR3_18915, TRIUR3_19181, TRIUR3_19322, TRIUR3_19660, TRIUR3_20103, TRIUR3_20231, TRIUR3_20246, TRIUR3_20376,
TRIUR3_20474, TRIUR3_20666, TRIUR3_20738, TRIUR3_21092, TRIUR3_21235, TRIUR3_21370, TRIUR3_21682, TRIUR3_21816, TRIUR3_22026, TRIUR3_22428, TRIUR3_22712, TRIUR3_22943, TRIUR3_23099, TRIUR3_23220, TRIUR3_23393, TRIUR3_23435, TRIUR3_23696, TRIUR3_23741, TRIUR3_23805, TRIUR3_24003, TRIUR3_24303, TRIUR3_25015, TRIUR3_25064, TRIUR3_25065, TRIUR3_25116,
TRIUR3_25794, TRIUR3_25851, TRIUR3_26324, TRIUR3_26363, TRIUR3_26423, TRIUR3_26472, TRIUR3_26635, TRIUR3_26696, TRIUR3_26735, TRIUR3_26840, TRIUR3_27058, TRIUR3_27127, TRIUR3_27217, TRIUR3_27240, TRIUR3_27243, TRIUR3_27296, TRIUR3_27502, TRIUR3_27574, TRIUR3_27726, TRIUR3_27931, TRIUR3_27975, TRIUR3_28587, TRIUR3_28878, TRIUR3_29023, TRIUR3_29054,
TRIUR3_29114, TRIUR3_29234, TRIUR3_29324, TRIUR3_29760, TRIUR3_29926, TRIUR3_30198, TRIUR3_30369, TRIUR3_30387, TRIUR3_31146, TRIUR3_31488, TRIUR3_31566, TRIUR3_31568, TRIUR3_32119, TRIUR3_32146, TRIUR3_32207, TRIUR3_32214, TRIUR3_32379, TRIUR3_32423, TRIUR3_32475, TRIUR3_32496, TRIUR3_32746, TRIUR3_32811, TRIUR3_32814, TRIUR3_32876, TRIUR3_32889,
TRIUR3_32916, TRIUR3_33000, TRIUR3_33055, TRIUR3_33503, TRIUR3_33748, TRIUR3_34028, TRIUR3_34109, TRIUR3_34301, TRIUR3_34347, TRIUR3_34419, TRIUR3_34650, TRIUR3_34900, TRIUR3_35163, TRIUR3_35242, TRIUR3_35251
